Heme synthesis in Fusobacterium nucleatum 13 3C
Subsystem of AGORA2 Fusobacterium nucleatum 13 3C, a genome-scale metabolic model of Fusobacterium nucleatum 13 3C, version 2.01. It holds 6 reactions and 4 genes.

1. Ferrochelatase, Cytosol
   Fe2+ + Protoporphyrin → 2 H+ + Protoheme  (cytosol)

2. glutamate-1-semialdehyde aminotransferase, EC 5.4.3.8
   L-Glutamate 1-semialdehyde ⇌ 5-Amino-4-oxopentanoate  (cytosol)
   Genes: HMPREF2085_RS09650

3. Porphobilinogen Synthase, EC 4.2.1.24
   2 5-Amino-4-oxopentanoate → 2 H2O + H+ + Porphobilinogen  (cytosol)
   Genes: HMPREF2085_RS10030

4. Hydroxymethylbilane Synthase, EC 2.5.1.61, 4.3.1.8
   H2O + 4 Porphobilinogen → Hydroxymethylbilane + 4 Ammonium  (cytosol)
   Genes: HMPREF2085_RS09065

5. Uroporphyrinogen-Iii Synthase, EC 4.2.1.75
   Hydroxymethylbilane → H2O + Uroporphyrinogen III  (cytosol)
   Genes: HMPREF2085_RS09075

6. Uroporphyrinogen Decarboxylase (Uroporphyrinogen Iii), EC 4.1.1.37
   4 H+ + Uroporphyrinogen III → 4 CO2 + Coproporphyrinogen III  (cytosol)

Genes: HMPREF2085_RS09650, HMPREF2085_RS09065, HMPREF2085_RS10030, HMPREF2085_RS09075